Organism: Lentibacillus cibarius. Proteins placed by automatic annotation (unreviewed entries).

Sub-pathway: L-serine from 3-phospho-D-glycerate
Step 1 of 3: phosphoglycerate dehydrogenase (EC 1.1.1.95); 2-oxoglutarate reductase (EC 1.1.1.399). Genes: FH966_08335 (A0A549YIJ1)
  (2R)-3-phosphoglycerate + NAD(+) = 3-phosphooxypyruvate + NADH + H(+) [RHEA:12641]
  (R)-2-hydroxyglutarate + NAD(+) = 2-oxoglutarate + NADH + H(+) [RHEA:49612]

Pathway: L-serine biosynthesis (amino-acid biosynthesis) in Lentibacillus cibarius.
